Malonyl-CoA biosynthesis in Polarella glacialis

Class: Lipid metabolism. Proteins placed by automatic annotation (unreviewed entries).

Sub-pathway: malonyl-CoA from acetyl-CoA
Step 1 of 1: biotin carboxylase (EC 6.3.4.14); acetyl-CoA carboxylase (EC 6.4.1.2). Genes: PGLA1383_LOCUS27125 (A0A813FFU1), PGLA1383_LOCUS51679 (A0A813HF03)
  N(6)-biotinyl-L-lysyl-[protein] + hydrogencarbonate + ATP = N(6)-carboxybiotinyl-L-lysyl-[protein] + ADP + phosphate + H(+) [RHEA:13501]
  hydrogencarbonate + acetyl-CoA + ATP = malonyl-CoA + ADP + phosphate + H(+) [RHEA:11308]

Not placed at a step:
Member: methylcrotonoyl-CoA carboxylase (EC 6.4.1.4). Genes: PGLA1383_LOCUS32772 (A0A813FRZ4)
  3-methylbut-2-enoyl-CoA + hydrogencarbonate + ATP = 3-methyl-(2E)-glutaconyl-CoA + ADP + phosphate + H(+) [RHEA:13589]
Other members. Genes: PGLA1383_LOCUS18647 (A0A813EPN1)
